UMP biosynthesis via de novo pathway in Duganella fentianensis

Class: Pyrimidine metabolism. Proteins placed by automatic annotation (unreviewed entries).

Sub-pathway: (S)-dihydroorotate from bicarbonate
Step 1 of 3: carbamoyl-phosphate synthase (glutamine-hydrolyzing) (EC 6.3.5.5); glutaminase (EC 3.5.1.2). Genes: carA (GTP23_06235, A0A845HYQ3)
  hydrogencarbonate + L-glutamine + 2 ATP + H2O = carbamoyl phosphate + L-glutamate + 2 ADP + phosphate + 2 H(+) [RHEA:18633]
  L-glutamine + H2O = L-glutamate + NH4(+) [RHEA:15889]
Step 1 of 3: carbamoyl-phosphate synthase (glutamine-hydrolyzing) (EC 6.3.5.5); carbamoyl-phosphate synthase (ammonia) (EC 6.3.4.16). Genes: carB (GTP23_06240, A0A845I0Q1)
  hydrogencarbonate + L-glutamine + 2 ATP + H2O = carbamoyl phosphate + L-glutamate + 2 ADP + phosphate + 2 H(+) [RHEA:18633]
  hydrogencarbonate + NH4(+) + 2 ATP = carbamoyl phosphate + 2 ADP + phosphate + 2 H(+) [RHEA:18029]
Step 2 of 3: aspartate carbamoyltransferase (EC 2.1.3.2). Genes: pyrB (GTP23_02090, A0A845HVZ8)
  carbamoyl phosphate + L-aspartate = N-carbamoyl-L-aspartate + phosphate + H(+) [RHEA:20013]
Step 3 of 3: dihydroorotase (EC 3.5.2.3). Genes: pyrC (GTP23_00100, A0A845HV60)
  (S)-dihydroorotate + H2O = N-carbamoyl-L-aspartate + H(+) [RHEA:24296]

Sub-pathway: orotate from (S)-dihydroorotate (quinone route)
Step 1 of 1: dihydroorotate dehydrogenase (quinone) (EC 1.3.5.2). Genes: pyrD (GTP23_03680, A0A845I0B2)
  (S)-dihydroorotate + a quinone = orotate + a quinol [RHEA:30187]

Sub-pathway: UMP from orotate
Step 1 of 2: orotate phosphoribosyltransferase (EC 2.4.2.10). Genes: pyrE (GTP23_17240, A0A845HZZ1)
  orotidine 5'-phosphate + diphosphate = orotate + 5-phospho-alpha-D-ribose 1-diphosphate [RHEA:10380]
Step 2 of 2: orotidine-5'-phosphate decarboxylase (EC 4.1.1.23). Genes: pyrF (GTP23_19265, A0A845I5Y1)
  orotidine 5'-phosphate + H(+) = UMP + CO2 [RHEA:11596]
